Organism: Mesocestoides corti. Proteins placed by automatic annotation (unreviewed entries).

Sub-pathway: AMP from IMP
Step 1 of 2: adenylosuccinate synthase (EC 6.3.4.4). Genes: MCOS_LOCUS2811 (A0A0R3U7K4)
  IMP + L-aspartate + GTP = N(6)-(1,2-dicarboxyethyl)-AMP + GDP + phosphate + 2 H(+) [RHEA:15753]
Step 2 of 2: adenylosuccinate lyase (EC 4.3.2.2). Genes: MCOS_LOCUS1081 (A0A0R3U3E3)
  (2S)-2-[5-amino-1-(5-phospho-beta-D-ribosyl)imidazole-4-carboxamido]succinate = 5-amino-1-(5-phospho-beta-D-ribosyl)imidazole-4-carboxamide + fumarate [RHEA:23920]
  N(6)-(1,2-dicarboxyethyl)-AMP = fumarate + AMP [RHEA:16853]

Pathway: AMP biosynthesis via de novo pathway (purine metabolism) in Mesocestoides corti.
